Organism: Junco hyemalis. Proteins placed by automatic annotation (unreviewed entries).

Member: glutathione gamma-glutamate hydrolase (EC 3.4.19.13); gamma-glutamyltransferase (EC 2.3.2.2). Genes: ENSJHYG00000005502.1 (A0A8C5IN01), ENSJHYG00000008612.1 (A0A8C5J192)
  an S-substituted glutathione + H2O = an S-substituted L-cysteinylglycine + L-glutamate [RHEA:59468]
  an N-terminal (5-L-glutamyl)-[peptide] + an alpha-amino acid = 5-L-glutamyl amino acid + an N-terminal L-alpha-aminoacyl-[peptide] [RHEA:23904]
  glutathione + H2O = L-cysteinylglycine + L-glutamate [RHEA:28807]

Pathway: glutathione metabolism (sulfur metabolism) in Junco hyemalis.
